Amino Acid Metabolism in Pseudooceanicola batsensis HTCC2597
Subsystem of EMBL GEMs Pseudooceanicola batsensis HTCC2597, a genome-scale metabolic model of Pseudooceanicola batsensis HTCC2597. It holds 3 reactions and 3 genes.
The model file names no subsystems; reactions are grouped by the subsystem or pathway that their identifiers have in BiGG, VMH, KEGG or MetaCyc, so a group may be only a fragment of its pathway.

- L-Alanine + H2O + NAD+ -> H+ + NADH + Ammonium + Pyruvate in the cytosol. L-alanine dehydrogenase (EC 1.4.1.1), encoded by WP_040609798.1.
- N2-Acetyl-L-ornithine + L-Glutamate <-> N-Acetyl-L-glutamate + Ornithine in the cytosol. Ornithine transacetylase (EC 2.3.1.35), encoded by WP_009804276.1 or WP_009806660.1.
- L-Homoserine + O-Phospho-L-serine -> O-Phospho-L-homoserine + L-Serine in the cytosol. Phosphoserine:homoserine phosphotransferase, no gene assigned.